Spermidine biosynthesis

Organism: Cannabis sativa subsp. indica
Source: Plant Reactome R-CSK-1119343; GO: spermidine biosynthetic process (GO:0008295)

Inferred computationally, by protein orthology, from the curated rice pathway; names of forms and residue numbers follow that pathway's proteins.

Parent pathway: Amine and polyamine biosynthesis

Steps in order:

Step 1. Adenosylmethionine decarboxylase
Inputs: AdoMet
Outputs: CO2 + dc-AdoMet
Compartment: cytosol
Enzyme or catalyst: Homologues of adenosinemethionine decarboxylase (LOC_Os04g42090), adenosylmethionine decarboxylase activity (EC 4.1.1.50)
Where:
  AdoMet = S-adenosyl-L-methionine zwitterion
  dc-AdoMet = S-adenosylmethioninaminium
  Homologues of adenosinemethionine decarboxylase (LOC_Os04g42090) = any of PK18140.1, PK00987.1
Next: step 2
Leads on, in another pathway, to: Spermine synthase (in Spermine biosynthesis)

Step 2. Spermidine synthase
Inputs: Putrescine + dc-AdoMet
Outputs: MTAD + SPM
Compartment: cytosol
Enzyme or catalyst: Homologues of spermidine synthase (LOC_OS06G33710.1), spermidine synthase activity (EC 2.5.1.16)
Where:
  Putrescine = 1,4-butanediammonium
  MTAD = 5'-S-methyl-5'-thioadenosine
  SPM = spermidine(3+)
  Homologues of spermidine synthase (LOC_OS06G33710.1) = any of PK06179.1, PK18425.1
Follows, from another pathway: N-carbamoylputrescine amidase (in Putrescine biosynthesis II); Ornithine decarboxylase (in Putrescine biosynthesis III)

Genes (4): PK00987.1, PK06179.1, PK18140.1, PK18425.1